Nucleocytoplasmic transport - Athene noctua (little owl)
KEGG pathway anoc03013
Organism: Athene noctua (little owl) (Eukaryotes > Animals > Birds > Strigiformes)
Genes are placed on KEGG's reference pathway by orthology. The organism may not use every step.
Only part of this genome's gene assignments is listed here.
Class: Genetic Information Processing > Translation

[Genes]
- EEF1A1 (141956015): elongation factor 1-alpha [K03231]
- EEF1A2 (141966785): elongation factor 1-alpha [K03231]
- NMD3 (141963330): 60S ribosomal export protein NMD3 [K07562]
- TPR (141960869): nucleoprotein TPR [K09291]
- UBE2I (141966509): ubiquitin-conjugating enzyme E2 I [K10577]
- SUMO1 (141962396): small ubiquitin-related modifier [K12160]
- 141963245: small ubiquitin-related modifier [K12160]
- SUMO2 (141967724): small ubiquitin-related modifier [K12160]
- DDX39B (141972617): ATP-dependent RNA helicase UAP56/SUB2 [K12812; EC 5.6.2.7]
- RBM8A (141971623): RNA-binding protein 8A [K12876]
- MAGOH (141961282): protein mago nashi [K12877]
- THOC1 (141956890): THO complex subunit 1 [K12878]
- THOC2 (141964424): THO complex subunit 2 [K12879]
- THOC3 (141965019): THO complex subunit 3 [K12880]
- ALYREF (141967837): THO complex subunit 4 [K12881]
- NCBP1 (141973591): nuclear cap-binding protein subunit 1 [K12882]
- NCBP2 (141964523): nuclear cap-binding protein subunit 2 [K12883]
- EIF4A3 (141972362): ATP-dependent RNA helicase [K13025; EC 5.6.2.7]
- SNUPN (141965298): snurportin-1 [K13151]
- SRRM1 (141969816): serine/arginine repetitive matrix protein 1 [K13171]
- THOC5 (141967287): THO complex subunit 5 [K13174]
- THOC7 (141964040): THO complex subunit 7 [K13176]
- SEC13 (141964289): protein transport protein SEC13 [K14004]
- NXT2 (141964580): NTF2-related export protein 1/2 [K14285]
- XPOT (141959255): exportin-T [K14288]
- XPO5 (141956391): exportin-5 [K14289]
- XPO1 (141962741): exportin-1 [K14290]
- PHAX (141973113): phosphorylated adapter RNA export protein [K14291]
- KPNB1 (141970278): importin subunit beta-1 [K14293]
- NUP50 (141958832): nuclear pore complex protein Nup50 [K14295]
- NUP153 (141957738): nuclear pore complex protein Nup153 [K14296]
- NUP133 (141969477): nuclear pore complex protein Nup133 [K14300]
- NUP107 (141959243): nuclear pore complex protein Nup107 [K14301]
- NUP160 (141966027): nuclear pore complex protein Nup160 [K14303]
- NUP85 (141967995): nuclear pore complex protein Nup85 [K14304]
- NUP58 (141964610): nucleoporin p58/p45 [K14307]
- NUP54 (141960225): nuclear pore complex protein Nup54 [K14308]
- NUP93 (141963703): nuclear pore complex protein Nup93 [K14309]
- NUP205 (141959161): nuclear pore complex protein Nup205 [K14310]
- NUP188 (141968800): nuclear pore complex protein Nup188 [K14311]
- NUP155 (141973320): nuclear pore complex protein Nup155 [K14312]
- NUP210 (141964186): nuclear pore complex protein Nup210 [K14314]
- NDC1 (141961280): nucleoporin NDC1 [K14315]
- RANGAP1 (141958549): Ran GTPase-activating protein 1 [K14319]
- CASC3 (141970290): protein CASC3 [K14323]
- SAP18 (141973458): histone deacetylase complex subunit SAP18 [K14324]
- RNPS1 (141966624): RNA-binding protein with serine-rich domain 1 [K14325]
- UPF1 (141970983): regulator of nonsense transcripts 1 [K14326; EC 5.6.2.5, 5.6.2.3]
- UPF2 (141959433): regulator of nonsense transcripts 2 [K14327]
- UPF3A (141962100): regulator of nonsense transcripts 3 [K14328]
- UPF3B (141964451): regulator of nonsense transcripts 3 [K14328]
- KPNA5 (141956128): importin subunit alpha-6/7 [K15042]
- KPNA6 (141969935): importin subunit alpha-6/7 [K15042]
- KPNA7 (141966406): importin subunit alpha-1/8 [K15043]
- KPNA2 (141967669): importin subunit alpha-1/8 [K15043]
- TNPO3 (141959477): transportin-3 [K15436]
- CSE1L (141966836): exportin-2 (importin alpha re-exporter) [K18423]
- XPO7 (141971223): exportin-7 [K18460]
- 141969157: ATP-dependent RNA helicase DDX19/DBP5 [K18655; EC 5.6.2.7]
- GLE1 (141968616): nucleoporin GLE1 [K18723]
- TNPO2 (141972098): transportin-2 [K18727]
- TNPO1 (141973981): transportin-1 [K18752]
- IPO7 (141966263): importin-7 [K20223]
- IPO9 (141969510): importin-9 [K20224]
- TMEM33 (141960067): transmembrane protein 33 [K20724]
- KPNA4 (141962974): importin subunit alpha-4/3 [K23583]
- KPNA3 (141963756): importin subunit alpha-4/3 [K23583]
- KPNA1 (141956278): importin subunit alpha-5 [K23940]
- AHCTF1 (141956356): protein ELYS [K25129]
- XPO4 (141973462): exportin-4 [K25203]
- XPO6 (141966577): exportin-6 [K25204]
